Cell wall organisation > hemicellulose > arabinogalactan > biosynthesis > beta-1,6-galactosyltransferase
Oryza sativa Japonica Group, MapMan bin assignment (MapMan store resource 541)

Identifier: 21.2.5.1.2
Parent bin: Cell wall organisation > hemicellulose > arabinogalactan > biosynthesis

Genes assigned to this bin (3):
- LOC4336343 (sialyltransferase-like protein 3)
- LOC4351518 (sialyltransferase-like protein 2)
- LOC4325058 (sialyltransferase-like protein 1)
